Pathway: adrenoleukodystrophy pathway
Species: Pan paniscus
Database: Rat Genome Database Pathway Ontology annotations
Description: An X-linked disorder resulting from disturbances in the metabolism of very long chain fatty acids due to defects in the ABCD1 gene.
Identifier: PW:0002505
Parent terms: is a inborn error of brain metabolic pathway; is a X-linked intellectual disability pathway; is a adrenal gland disease pathway
Evidence codes: ISO sequence orthology

Genes annotated directly: ISO from SMPDB (10):
ABCD1, ABCD2, ACSL1, CPT2, CRAT, CROT, PEX11G, PEX13, PEX14, SLC25A20
